Predicted complex ATAD5-CHTF18-CHTF8-DSCC1 and others
Organism: Homo sapiens
Complex Portal accession: CPX-25495

Components:
- CHTF8 (Chromosome transmission fidelity protein 8 homolog, UniProt P0CG13)
- RFC4 (Replication factor C subunit 4, UniProt P35249)
- RFC2 (Replication factor C subunit 2, UniProt P35250)
- RFC5 (Replication factor C subunit 5, UniProt P40937)
- RFC3 (Replication factor C subunit 3, UniProt P40938)
- CHTF18 (Chromosome transmission fidelity protein 18 homolog, UniProt Q8WVB6)
- UHRF2 (E3 ubiquitin-protein ligase UHRF2, UniProt Q96PU4)
- ATAD5 (ATPase family AAA domain-containing protein 5, UniProt Q96QE3)
- DSCC1 (Sister chromatid cohesion protein DCC1, UniProt Q9BVC3)
- ESF1 (ESF1 homolog, UniProt Q9H501)

hu.MAP: huMAP3_14232.1
Evidence: machine learning method evidence used in automatic assertion (ECO:0008004)